Ethanolamine degradation in Geodermatophilus pulveris

Class: Amine and polyamine degradation. Proteins placed by automatic annotation (unreviewed entries).

Member: ethanolamine ammonia-lyase (EC 4.3.1.7). Genes: eutB (SAMN06893096_108124, A0A239HIH9), eutC (SAMN06893096_108125, A0A239HJ24)
  ethanolamine = acetaldehyde + NH4(+) [RHEA:15313]
